Pathway: Central carbon metabolism in cancer - Sorex araneus (European shrew)
KEGG pathway sara05230
Organism: Sorex araneus (European shrew) (Eukaryotes > Animals > Mammals > Eulipotyphla)
Genes are placed on KEGG's reference pathway by orthology. The organism may not use every step.
Class: Human Diseases > Cancer: overview

Malignant transformation of cells requires specific adaptations of cellular metabolism to support growth and survival. In the early twentieth century, Otto Warburg established that there are fundamental differences in the central metabolic pathways operating in malignant tissue. He showed that cancer cells consume a large amount of glucose, maintain high rate of glycolysis and convert a majority of glucose into lactic acid even under normal oxygen concentrations (Warburg's Effects). More recently, it has been recognized that the 'Warburg effect' encompasses a similarly increased utilization of glutamine. From the intermediate molecules provided by enhanced glycolysis and glutaminolysis, cancer cells synthesize most of the macromolecules required for the duplication of their biomass and genome. These cancer-specific alterations represent a major consequence of genetic mutations and the ensuing changes of signalling pathways in cancer cells. Three transcription factors, c-MYC, HIF-1 and p53, are key regulators and coordinate regulation of cancer metabolism in different ways, and many other oncogenes and tumor suppressor genes cluster along the signaling pathways that regulate c-MYC, HIF-1 and p53.

[Interactions and regulation (reference wiring, genes placed by orthology)]
* TP53 indirectly activates SCO2.
* SIRT6 inhibits MYC and HIF1A.
* KIT group (KIT, MET, RET, EGFR, ERBB2, NTRK1, NTRK3, PDGFRA, PDGFRB, FGFR1, FGFR2, FGFR3, FLT3) indirectly activates HRAS/KRAS/NRAS.
* HRAS/KRAS/NRAS activates RAF1.
* RAF1 activates MAP2K1/MAP2K2 by phosphorylation.
* MAP2K1/MAP2K2 activates MAPK1/MAPK3/101541587 [ERK] by phosphorylation.
* MAPK1/MAPK3/101541587 [ERK] activates MYC by phosphorylation.
* MYC induces expression of GLS2/GLS, SLC1A5, SLC2A2, SLC2A1, HK3 group (HK3, HKDC1, HK1, HK2), PGAM1/PGAM2, PKM and LDHB group (LDHB, LDHA, LDHC, 105942796 [LDH]).
* TP53 has lost its interaction with SCO2.
* TP53 has lost its interaction with G6PD and SLC2A1/SLC2A2.
* SIRT6 has lost its interaction with MYC and HIF1A.
* HIF1A induces expression of SLC2A1, HK3 group, PGAM1/PGAM2, LDHB group, PKM, PFKM/PFKL/PFKP and PDK1.
* EGFR indirectly activates PIK3CB group (PIK3CB, PIK3CD, PIK3CA, PIK3R2, PIK3R1, PIK3R3).
* PIK3CB group indirectly activates AKT1/AKT3/AKT2.
* AKT1/AKT3/AKT2 indirectly activates MTOR.
* MTOR indirectly activates HIF1A and SLC7A5.
* ERBB2 indirectly activates PIK3CB group.
* MET indirectly activates PIK3CB group.
* TP53 has lost its interaction with TIGAR and PTEN.
* PDK1 inhibits PDHA1/PDHB.

[Genes]
* LDHB (101537121): L-lactate dehydrogenase B chain [K00016; EC 1.1.1.27]
* LDHA (101547049): L-lactate dehydrogenase A chain isoform X1 [K00016; EC 1.1.1.27]
* LDHC (101547494): L-lactate dehydrogenase C chain [K00016; EC 1.1.1.27]
* 105942796: L-lactate dehydrogenase A-like 6A [K00016; EC 1.1.1.27]
* IDH2 (101542701): isocitrate dehydrogenase [K00031; EC 1.1.1.42]
* IDH1 (101553391): isocitrate dehydrogenase [K00031; EC 1.1.1.42]
* G6PD (101537282): LOW QUALITY PROTEIN: glucose-6-phosphate 1-dehydrogenase [K00036; EC 1.1.1.49, 1.1.1.363]
* PDHA1 (101542247): pyruvate dehydrogenase E1 component subunit alpha, somatic form, mitochondrial isoform X1 [K00161; EC 1.2.4.1]
* PDHB (101557550): pyruvate dehydrogenase E1 component subunit beta, mitochondrial [K00162; EC 1.2.4.1]
* HK3 (101539958): hexokinase-3 [K00844; EC 2.7.1.1]
* HKDC1 (101546234): putative hexokinase HKDC1 [K00844; EC 2.7.1.1]
* HK1 (101546493): hexokinase-1 [K00844; EC 2.7.1.1]
* HK2 (101547331): hexokinase-2 [K00844; EC 2.7.1.1]
* PFKM (101537732): ATP-dependent 6-phosphofructokinase, muscle type [K00850; EC 2.7.1.11]
* PFKL (101539745): ATP-dependent 6-phosphofructokinase, liver type [K00850; EC 2.7.1.11]
* PFKP (101544635): ATP-dependent 6-phosphofructokinase, platelet type [K00850; EC 2.7.1.11]
* PKM (101539691): pyruvate kinase PKM isoform X1 [K00873; EC 2.7.1.40]
* PIK3CB (101542917): phosphatidylinositol 4,5-bisphosphate 3-kinase catalytic subunit beta isoform isoform X1 [K00922; EC 2.7.1.153]
* PIK3CD (101548304): phosphatidylinositol 4,5-bisphosphate 3-kinase catalytic subunit delta isoform [K00922; EC 2.7.1.153]
* PIK3CA (101556597): phosphatidylinositol 4,5-bisphosphate 3-kinase catalytic subunit alpha isoform [K00922; EC 2.7.1.153]
* PTEN (101558235): phosphatidylinositol 3,4,5-trisphosphate 3-phosphatase and dual-specificity protein phosphatase PTEN [K01110; EC 3.1.3.16, 3.1.3.48, 3.1.3.67]
* GLS2 (101549515): glutaminase liver isoform, mitochondrial isoform X1 [K01425; EC 3.5.1.2]
* GLS (101553914): glutaminase kidney isoform, mitochondrial isoform X1 [K01425; EC 3.5.1.2]
* PGAM1 (101550265): phosphoglycerate mutase 1 [K01834; EC 5.4.2.11]
* PGAM2 (101557516): phosphoglycerate mutase 2 [K01834; EC 5.4.2.11]
* PIK3R2 (101540938): phosphatidylinositol 3-kinase regulatory subunit beta [K02649]
* PIK3R1 (101541868): phosphatidylinositol 3-kinase regulatory subunit alpha isoform X1 [K02649]
* PIK3R3 (101547106): phosphatidylinositol 3-kinase regulatory subunit gamma isoform X1 [K02649]
* HRAS (101546777): GTPase HRas [K02833]
* NTRK1 (101540859): high affinity nerve growth factor receptor [K03176; EC 2.7.10.1]
* EGFR (101552863): epidermal growth factor receptor [K04361; EC 2.7.10.1]
* FGFR1 (101544250): fibroblast growth factor receptor 1 isoform X4 [K04362; EC 2.7.10.1]
* PDGFRA (101539850): platelet-derived growth factor receptor alpha [K04363; EC 2.7.10.1]
* RAF1 (101545329): RAF proto-oncogene serine/threonine-protein kinase isoform X1 [K04366; EC 2.7.11.1]
* MAP2K1 (101550720): dual specificity mitogen-activated protein kinase kinase 1 [K04368; EC 2.7.12.2]
* MAP2K2 (101555057): dual specificity mitogen-activated protein kinase kinase 2 [K04369; EC 2.7.12.2]
* 101541587: mitogen-activated protein kinase 1-like [K04371; EC 2.7.11.24]
* MAPK1 (101545848): mitogen-activated protein kinase 1 isoform X1 [K04371; EC 2.7.11.24]
* MAPK3 (101559341): mitogen-activated protein kinase 3 isoform X1 [K04371; EC 2.7.11.24]
* MYC (101541387): myc proto-oncogene protein [K04377]
* TP53 (101558045): cellular tumor antigen p53 isoform X1 [K04451]
* AKT1 (101543096): RAC-alpha serine/threonine-protein kinase isoform X1 [K04456; EC 2.7.11.1]
* AKT3 (101543371): RAC-gamma serine/threonine-protein kinase isoform X1 [K04456; EC 2.7.11.1]
* AKT2 (101559009): RAC-beta serine/threonine-protein kinase isoform X2 [K04456; EC 2.7.11.1]
* ERBB2 (101540816): receptor tyrosine-protein kinase erbB-2 [K05083; EC 2.7.10.1]
* PDGFRB (101540263): platelet-derived growth factor receptor beta [K05089; EC 2.7.10.1]
* KIT (101547411): mast/stem cell growth factor receptor Kit isoform X2 [K05091; EC 2.7.10.1]
* FLT3 (101545300): receptor-type tyrosine-protein kinase FLT3 [K05092; EC 2.7.10.1]
* FGFR2 (101555338): LOW QUALITY PROTEIN: fibroblast growth factor receptor 2 [K05093; EC 2.7.10.1]
* FGFR3 (101551516): fibroblast growth factor receptor 3 [K05094; EC 2.7.10.1]
* MET (101552331): hepatocyte growth factor receptor isoform X1 [K05099; EC 2.7.10.1]
* NTRK3 (101544461): NT-3 growth factor receptor isoform X1 [K05101; EC 2.7.10.1]
* RET (101547575): proto-oncogene tyrosine-protein kinase receptor Ret [K05126; EC 2.7.10.1]
* SLC1A5 (101558772): solute carrier family 1 (neutral amino acid transporter), member 5 [K05616]
* MTOR (101554656): LOW QUALITY PROTEIN: serine/threonine-protein kinase mTOR [K07203; EC 2.7.11.1]
* SLC2A1 (101542959): solute carrier family 2, facilitated glucose transporter member 1 [K07299]
* SLC2A2 (101557379): solute carrier family 2, facilitated glucose transporter member 2 [K07593]
* KRAS (101557531): GTPase KRas isoform X1 [K07827]
* NRAS (101559343): GTPase NRas [K07828]
* SLC16A3 (101537784): MFS transporter, MCT family, solute carrier family 16 (monocarboxylic acid transporters), member 3 [K08180]
* HIF1A (101538909): hypoxia-inducible factor 1-alpha isoform X1 [K08268]
* SIRT3 (101551453): NAD-dependent protein deacetylase sirtuin 3 [K11413; EC 2.3.1.286]
* SIRT6 (101554612): NAD-dependent protein deacetylase sirtuin 6 [K11416; EC 2.3.1.286]
* PDK1 (101558120): pyruvate dehydrogenase kinase isoform 1 [K12077; EC 2.7.11.2]
* GCK (101537755): glucokinase [K12407; EC 2.7.1.2]
* SLC7A5 (101542186): solute carrier family 7 (L-type amino acid transporter), member 5 [K13780]
* TIGAR (101538638): fructose-2,6-bisphosphatase [K14634; EC 3.1.3.46]
* SCO2 (101546900): protein SCO2 [K23755]
